755172.32 (emmamglass/ProbioticsAndWomensHealth): Glycolysis / Gluconeogenesis
Organism: Aedoeadaptatus coxii
13 reactions and 22 genes.
The model file names no subsystems; reactions are grouped by the subsystem or pathway that their identifiers have in BiGG, VMH, KEGG or MetaCyc, so a group may be only a fragment of its pathway.
The model names genes by KEGG entries, such as piv:NCTC13079_00971. These are probably homologs, not this organism's own genes.

- Glucose-1-phosphate <=> D-glucose-6-phosphate in the cytosol. Phosphoglucomutase (EC 5.4.2.2, 5.4.2.5), encoded by piv:NCTC13079_00971 or salx:SALLE_v1c03860.
- 3-Phosphoglycerate <=> 2-Phospho-D-glycerate in the cytosol. 2-Phospho-D-glycerate 2,3-phosphomutase (EC 5.4.2.1, 5.4.2.11, 5.4.2.12), encoded by btht:H175_328p007 or piv:NCTC13079_00407.
- 2-Phospho-D-glycerate <=> H2O + Phosphoenolpyruvate in the cytosol. 14-3-2-protein (EC 4.2.1.11), encoded by piv:NCTC13079_00408.
- ADP + Phosphoenolpyruvate + H+ <=> ATP + Pyruvate in the cytosol. ATP:pyruvate 2-O-phosphotransferase (EC 2.7.1.40), encoded by piv:NCTC13079_01385.
- CoA + Pyruvate + 2 Oxidizedferredoxin <=> CO2 + Acetyl-CoA + 2 Reducedferredoxin + H+ in the cytosol. pyruvate synthase (EC 1.2.7.-, 1.2.7.1), encoded by piv:NCTC13079_01106 or piv:NCTC13079_00396 or piv:NCTC13079_00397 or piv:NCTC13079_00669.
- Pyruvate + TPP + H+ => CO2 + 2-Hydroxyethyl-ThPP in the cytosol. pyruvate dehydrogenase E1 component alpha subunit (EC 1.2.4.1, 2.2.1.6, 4.1.1.1), encoded by ped:ING2D1G_1217 or txy:Thexy_0012.
- NAD + L-Lactate <=> NADH + Pyruvate + H+ in the cytosol. (S)-Lactate:NAD+ oxidoreductase (EC 1.1.1.27), encoded by piv:NCTC13079_01190 or adc:FOC79_04535.
- ATP + 3-Phosphoglycerate <=> 1,3-Bisphospho-D-glycerate + ADP in the cytosol. 3-PGK (EC 2.7.2.3), encoded by dsd:GD606_04755.
- NAD + Phosphate + Glyceraldehyde3-phosphate <=> NADH + H+ + 1,3-Bisphospho-D-glycerate in the cytosol. 3-phosphoglyceraldehyde dehydrogenase (EC 1.2.1.12, 1.2.1.59), encoded by piv:NCTC13079_00404.
- Glyceraldehyde3-phosphate <=> Glycerone-phosphate in the cytosol. Triosephosphate Isomerase (EC 5.3.1.1), encoded by piv:NCTC13079_00405 or piv:NCTC13079_00406.
- 1,6-di-O-phosphonato-beta-D-fructofuranose <=> Glycerone-phosphate + Glyceraldehyde3-phosphate in the cytosol. 1,6-Diphosphofructose aldolase (EC 4.1.2.13), encoded by piv:NCTC13079_00835.
- H2O + 1,6-di-O-phosphonato-beta-D-fructofuranose <=> Phosphate + 6-O-phosphonato-beta-D-fructofuranose in the cytosol. D-fructose 1,6-diphosphatase (EC 3.1.3.11), encoded by piv:NCTC13079_00833 or piv:NCTC13079_01509.
- ATP + 6-O-phosphonato-beta-D-fructofuranose <=> ADP + H+ + 1,6-di-O-phosphonato-beta-D-fructofuranose in the cytosol. 6-phosphofructokinase (EC 2.7.1.11), encoded by piv:NCTC13079_01386.

Genes: piv:NCTC13079_01106, piv:NCTC13079_00396, piv:NCTC13079_00397, piv:NCTC13079_00669, piv:NCTC13079_00971, salx:SALLE_v1c03860, btht:H175_328p007, piv:NCTC13079_00407, ped:ING2D1G_1217, txy:Thexy_0012, piv:NCTC13079_00405, piv:NCTC13079_00406, piv:NCTC13079_00835, piv:NCTC13079_00833, piv:NCTC13079_01509, dsd:GD606_04755, piv:NCTC13079_00408, piv:NCTC13079_01385, piv:NCTC13079_01190, adc:FOC79_04535, piv:NCTC13079_01386, piv:NCTC13079_00404